glyoxylate cycle

Organism: Phaseolus vulgaris
Source: CommonbeanCyc enzyme list, placed on PMN pathways by enzyme name (computationally predicted pathway/genome database)

Reaction steps:
1. acetyl-CoA + H2O + oxaloacetate => citrate + coenzyme A + H+ (EC 2.3.3.3, 2.3.3.16, 2.3.3.1; CITSYN-RXN)
   enzyme: citrate synthase, encoded by Phvul.006G035500, Phvul.005G041600
   follows step 6
2. citrate <=> cis-aconitate + H2O (EC 4.2.1.3; ACONITATEDEHYDR-RXN)
   enzyme: aconitase, encoded by Phvul.002G105000, Phvul.011G103700, Phvul.005G115100
3. cis-aconitate + H2O <=> D-threo-isocitrate (EC 4.2.1.3; ACONITATEHYDR-RXN)
   enzyme: aconitase, encoded by Phvul.002G105000, Phvul.011G103700, Phvul.005G115100
4. D-threo-isocitrate => glyoxylate + succinate (EC 4.1.3.1; ISOCIT-CLEAV-RXN)
   enzyme: isocitrate lyase, encoded by Phvul.011G105500, Phvul.011G106801
5. acetyl-CoA + H2O + glyoxylate => H+ + (S)-malate + coenzyme A (EC 2.3.3.9; MALSYN-RXN)
   enzyme: malate synthase A, encoded by Phvul.003G209101, Phvul.003G209200
6. (S)-malate + NAD+ <=> oxaloacetate + NADH + H+ (EC 1.1.1.37; MALATE-DEH-RXN)
   enzyme: malate dehydrogenase, encoded by Phvul.011G159000, Phvul.002G309600, Phvul.005G166400, Phvul.010G094700, Phvul.010G041000, Phvul.010G055700, Phvul.007G273500, Phvul.007G140600, Phvul.002G216800, Phvul.008G068700, Phvul.010G145500, Phvul.004G170800, Phvul.009G111500, Phvul.003G189700

Genes (23): Phvul.006G035500, Phvul.005G041600, Phvul.002G105000, Phvul.011G103700, Phvul.005G115100, Phvul.011G105500, Phvul.011G106801, Phvul.003G209101, Phvul.003G209200, Phvul.011G159000, Phvul.002G309600, Phvul.005G166400, Phvul.010G094700, Phvul.010G041000, Phvul.010G055700, Phvul.007G273500, Phvul.007G140600, Phvul.002G216800, Phvul.008G068700, Phvul.010G145500, Phvul.004G170800, Phvul.009G111500, Phvul.003G189700

Identifier: GLYOXYLATE-BYPASS
Synonyms: glyoxylate bypass; glyoxylate shunt
Pathway class: Generation of Precursor Metabolites and Energy
Part of: superpathway of glyoxylate cycle and fatty acid degradation
Linked pathways: acetyl-CoA -> pyruvate decarboxylation to acetyl CoA; succinate -> Biosynthesis
Evidence in the reference record: experimental

Summary (from the reference record of this pathway):
General Information: The glyoxylate cycle is involved primarily in the conversion of lipids into carbohydrates, which occurs in germinating oil seeds (for an overview, see superpathway of glyoxylate cycle and fatty acid degradation). This pathway is essentially a modified version of the TCA cycle (see TCA cycle II (plants and fungi)) that bypasses those steps in the cycle that lead to a loss of CO2. This pathway uses a two-step bypass (compared to the TCA cycle), which converts D-isocitrate to form succinate and (S)-malate via the formation of glyoxylate. The two enzymes responsible for this bypass are isocitrate lyase (EC 4.1.3.1) and malate synthase (EC 2.3.3.9).
